Pathway: Biotin metabolism - Haloprofundus sp. MHR1
KEGG pathway halm00780
Organism: Haloprofundus sp. MHR1 (Prokaryotes > Archaea > Methanobacteriota > Haloprofundus)
The steps and any description are KEGG's general ones. This genome's genes are matched to them by orthology.
Class: Metabolism > Metabolism of cofactors and vitamins

Reactions:
  3-Ketoglutaryl-[acp] methyl ester => 3-Hydroxyglutaryl-[acp] methyl ester. 3-Ketoglutaryl-[acp] methyl ester + NADPH + H+ <=> 3-Hydroxyglutaryl-[acp] methyl ester + NADP+ (R10116, EC 1.1.1.100). Catalysed by 3-oxoacyl-[acyl-carrier protein] reductase: FCF25_07990, FCF25_12140.
  3-Ketopimeloyl-[acp] methyl ester => 3-Hydroxypimeloyl-[acp] methyl ester. 3-Ketopimeloyl-[acp] methyl ester + NADPH + H+ <=> 3-Hydroxypimeloyl-[acp] methyl ester + NADP+ (R10120, EC 1.1.1.100). Catalysed by 3-oxoacyl-[acyl-carrier protein] reductase: FCF25_07990, FCF25_12140.
  Biotin => Biotinyl-5'-AMP. ATP + Biotin <=> Diphosphate + Biotinyl-5'-AMP (R01074, EC 6.3.4.15). Catalysed by BirA family transcriptional regulator, biotin operon repressor / biotin---[acetyl-CoA-carboxylase] ligase: FCF25_04515.
  Biotinyl-5'-AMP => Holo-[carboxylase]. Biotinyl-5'-AMP + Apo-[carboxylase] <=> AMP + Holo-[carboxylase] (R05145, EC 6.3.4.15). Catalysed by BirA family transcriptional regulator, biotin operon repressor / biotin---[acetyl-CoA-carboxylase] ligase: FCF25_04515.
